9755 (GEMsforTrophicLevels): Bile acid biosynthesis (part 1 of 2)
Organism: Physeter macrocephalus
215 reactions and 85 genes.

1. HMR_1581, EC 1.14.13.17
   cholesterol + H+ + NADPH + O2 => 7alpha-hydroxycholesterol + H2O + NADP+  (endoplasmic reticulum)
   Genes: CYP7A1
   Evidence: PMID 1591235, 2106520, 7288293

2. HMR_1584, EC 1.1.1.181
   7alpha-hydroxycholesterol + NAD+ => 7alpha-hydroxycholest-4-en-3-one + H+ + NADH  (endoplasmic reticulum)
   Genes: HSD3B7

3. HMR_1589, EC 1.14.13.95
   7alpha-hydroxycholest-4-en-3-one + H+ + NADPH + O2 => 7alpha,12alpha-dihydroxycholest-4-en-3-one + H2O + NADP+  (endoplasmic reticulum)
   Genes: CYP8B1
   Evidence: PMID 1591235, 6806291

4. HMR_1590, EC 1.14.13.95
   7alpha-hydroxycholest-4-en-3-one + H+ + NADH + O2 => 7alpha,12alpha-dihydroxycholest-4-en-3-one + H2O + NAD+  (endoplasmic reticulum)
   Genes: CYP8B1

5. Cholest-5-Ene-3Beta, 7Alpha-Diol:NAD+ 3-Oxidoreductase Bile Acid Biosynthesis (r0672), EC 1.1.1.181
   25-hydroxycholesterol + NADP+ <=> 7alpha-hydroxycholest-4-en-3-one + H+ + NADPH  (endoplasmic reticulum)
   Genes: HSD3B7
   Evidence: PMID 12679481

6. HMR_1585, EC 1.1.1.181
   7alpha-hydroxycholesterol + NADP+ => 7alpha-hydroxycholest-4-en-3-one + H+ + NADPH  (endoplasmic reticulum)
   Genes: HSD3B7
   Evidence: PMID 12679481

7. HMR_1595, EC 1.3.1.3, 1.3.99.6
   7alpha,12alpha-dihydroxycholest-4-en-3-one + H+ + NADPH => 7alpha,12alpha-dihydroxy-5beta-cholestan-3-one + NADP+  (cytosol)
   Genes: AKR1D1
   Evidence: PMID 7508385

8. HMR_1599, EC 1.1.1.50, 1.1.1.213
   7alpha,12alpha-dihydroxy-5beta-cholestan-3-one + H+ + NADPH => 5beta-cholestan-3alpha,7alpha,12alpha-triol + NADP+  (cytosol)
   Genes: LOC102978533
   Evidence: PMID 1591235, 3459552

9. HMR_1604, EC 1.14.13.15
   5beta-cholestan-3alpha,7alpha,12alpha-triol + H+ + NADPH + O2 => 5beta-cholestane-3alpha,7alpha,12alpha,26-tetrol + H2O + NADP+  (cytosol)
   Genes: LOC102992597
   Evidence: PMID 1591235, 271969, 4026854, 7077149

10. HMR_1608, EC 1.14.13.15
   5beta-cholestane-3alpha,7alpha,12alpha,26-tetrol + NAD+ => 3alpha,7alpha,12alpha-trihydroxy-5beta-cholestan-26-al + H+ + NADH  (cytosol)
   Genes: LOC102992597
   Evidence: PMID 1591235, 6338006

11. HMR_1611, EC 1.14.13.15
   3alpha,7alpha,12alpha-trihydroxy-5beta-cholestan-26-al + H2O + NAD+ => 3alpha,7alpha,12alpha-trihydroxy-5beta-cholestanate + 2 H+ + NADH  (cytosol)
   Genes: LOC102992597
   Evidence: PMID 1591235, 5723340, 5914340

12. Cholate Coenzyme A Ligase (HMR_1627), EC 6.2.1.7
   3alpha,7alpha,12alpha-trihydroxy-5beta-cholestanate + ATP + CoA => 25(R)THCA-CoA + AMP + PPi  (cytosol)
   Genes: SLC27A2 or ENSPCTG00005014298 or SLC27A5
   Evidence: PMID 10479480, 10749848, 11980911

13. RE2626 (RE2626C)
   H2O + NADP+ + 3alpha,7alpha,12alpha-trihydroxy-5beta-cholestan-27-al <=> 3alpha,7alpha,12alpha-trihydroxy-5beta-cholestanate + 2 H+ + NADPH  (cytosol)
   Evidence: PMID 9210654, 9660774

14. Aldehyde Dehydrogenase (NAD+) (RE3346C), EC 1.2.1.3
   3alpha,7alpha,12alpha-trihydroxy-5beta-cholestanate + 2 H+ + NADH <=> H2O + NAD+ + 3alpha,7alpha,12alpha-trihydroxy-5beta-cholestan-27-al  (cytosol)
   Genes: ENSPCTG00005004388 or ALDH3A1
   Evidence: PMID 1591235

15. RE3252 (RE3252C)
   5beta-cholestane-3alpha,7alpha,12alpha,27,27-pentaol <=> H2O + 3alpha,7alpha,12alpha-trihydroxy-5beta-cholestan-27-al  (cytosol)
   Evidence: PMID 9210654, 9660774

16. HMR_1803, EC 1.14.13.15
   3alpha,7alpha,12alpha-trihydroxy-5beta-cholestan-26-al + H+ + NADH <=> 5beta-cholestane-3alpha,7alpha,12alpha,27-tetraol + NAD+  (cytosol)
   Genes: LOC102992597
   Evidence: PMID 9660774

17. HMR_1804, EC 1.14.13.-
   5beta-cholestane-3alpha,7alpha,12alpha,27-tetraol + H+ + NADPH + O2 => 5beta-cholestane-3alpha,7alpha,12alpha,27,27-pentaol + H2O + NADP+  (cytosol)
   Genes: ENSPCTG00005019703 or LOC102993260 or LOC102992597
   Evidence: PMID 9210654, 9660774

18. RE3251 (RE3251C)
   5beta-cholestane-3alpha,7alpha,12alpha,26-tetrol + H+ + NADPH + O2 => 5beta-cholestane-3alpha,7alpha,12alpha,27,27-pentaol + H2O + NADP+  (cytosol)
   Evidence: PMID 9210654, 9660774

19. Quinine 3-Monooxygenase (RE1806C), EC 1.14.13.67
   5beta-cholestan-3alpha,7alpha,12alpha-triol + H+ + NADPH + O2 => H2O + NADP+ + 5beta-cholestane-3alpha,7alpha,12alpha,25-tetrol  (cytosol)
   Evidence: PMID 10706592, 11454857, 9931427

20. Quinine 3-Monooxygenase (RE1809C), EC 1.14.13.67
   H+ + NADPH + O2 + 5beta-cholestane-3alpha,7alpha,12alpha,25-tetrol => H2O + NADP+ + 5beta-cholestane-3alpha,7alpha,12alpha,23,25-pentol  (cytosol)
   Evidence: PMID 10706592, 11454857, 9931427

21. Quinine 3-Monooxygenase (RE1811C), EC 1.14.13.67
   H+ + NADPH + O2 + 5beta-cholestane-3alpha,7alpha,12alpha,25-tetrol => H2O + NADP+ + 5beta-cholestane-3alpha,7alpha,12alpha,24r,25-pentol  (cytosol)
   Evidence: PMID 10706592, 11454857, 9931427

22. Quinine 3-Monooxygenase (RE1812C), EC 1.14.13.67
   H+ + NADPH + O2 + 5beta-cholestane-3alpha,7alpha,12alpha,25-tetrol => H2O + NADP+ + 5beta-cholestane-3alpha,7alpha,12alpha,25,27-pentol  (cytosol)
   Evidence: PMID 10706592, 11454857, 9931427

23. HMR_1605, EC 1.14.13.15
   5beta-cholestan-3alpha,7alpha,12alpha-triol + H+ + NADPH + O2 => 5beta-cholestane-3alpha,7alpha,12alpha,26-tetrol + H2O + NADP+  (mitochondria)
   Genes: LOC102992597
   Evidence: PMID 1708392, 2019602, 9660774

24. HMR_1609, EC 1.14.13.15
   5beta-cholestane-3alpha,7alpha,12alpha,26-tetrol + NAD+ => 3alpha,7alpha,12alpha-trihydroxy-5beta-cholestan-26-al + H+ + NADH  (mitochondria)
   Genes: LOC102992597

25. HMR_1613, EC 1.14.13.15
   3alpha,7alpha,12alpha-trihydroxy-5beta-cholestan-26-al + NADH + O2 => 3alpha,7alpha,12alpha-trihydroxy-5beta-cholestanate + H2O + NAD+  (mitochondria)
   Genes: LOC102992597

26. RE2626M
   3alpha,7alpha,12alpha-trihydroxy-5beta-cholestan-27-al + H2O + NADP+ <=> 3alpha,7alpha,12alpha-trihydroxy-5beta-cholestanate + 2 H+ + NADPH  (mitochondria)
   Genes: LOC102992597
   Evidence: PMID 9210654, 9660774

27. Aldehyde Dehydrogenase (NAD+) (RE3346M), EC 1.2.1.3
   3alpha,7alpha,12alpha-trihydroxy-5beta-cholestanate + 2 H+ + NADH => 3alpha,7alpha,12alpha-trihydroxy-5beta-cholestan-27-al + H2O + NAD+  (mitochondria)
   Genes: ALDH7A1 or ALDH2 or ALDH1B1
   Evidence: PMID 1591235

28. HMR_1806, EC 1.14.13.15
   3alpha,7alpha,12alpha-trihydroxy-5beta-cholestan-27-al + H+ + NADH <=> 5beta-cholestane-3alpha,7alpha,12alpha,27-tetraol + NAD+  (mitochondria)
   Genes: LOC102992597
   Evidence: PMID 9660774

29. HMR_1802, EC 1.14.13.-
   5beta-cholestan-3alpha,7alpha,12alpha-triol + H+ + NADPH + O2 <=> 5beta-cholestane-3alpha,7alpha,12alpha,27-tetraol + H2O + NADP+  (mitochondria)
   Genes: ENSPCTG00005019703 or LOC102993260 or LOC102992597
   Evidence: PMID 9660774, 9210654

30. HMR_1805, EC 1.14.13.-
   5beta-cholestane-3alpha,7alpha,12alpha,27-tetraol + H+ + NADPH + O2 => 5beta-cholestane-3alpha,7alpha,12alpha,27,27-pentaol + H2O + NADP+  (mitochondria)
   Genes: ENSPCTG00005019703 or LOC102993260 or LOC102992597
   Evidence: PMID 9210654, 9660774

31. Cholestanetriol 26-Monooxygenase (HMR_1807), EC 1.14.13.15
   3alpha,7alpha,12alpha-trihydroxy-5beta-cholestan-27-al + H2O <=> 5beta-cholestane-3alpha,7alpha,12alpha,27,27-pentaol  (mitochondria)
   Genes: LOC102992597
   Evidence: PMID 9210654, 9660774

32. RE2625M, EC 1.14.13.67
   5beta-cholestane-3alpha,7alpha,12alpha,26-tetrol + NAD+ <=> 3alpha,7alpha,12alpha-trihydroxy-5beta-cholestan-27-al + H+ + NADH  (mitochondria)
   Genes: LOC102992597
   Evidence: PMID 9660774

33. HMR_1614, EC 1.14.13.15
   3alpha,7alpha,12alpha-trihydroxy-5beta-cholestan-26-al + NADPH + O2 => 3alpha,7alpha,12alpha-trihydroxy-5beta-cholestanate + H2O + NADP+  (mitochondria)
   Genes: LOC102992597
   Evidence: PMID 1708392, 9660774

34. HMR_1610, EC 1.14.13.15
   5beta-cholestane-3alpha,7alpha,12alpha,26-tetrol + NADP+ => 3alpha,7alpha,12alpha-trihydroxy-5beta-cholestan-26-al + H+ + NADPH  (mitochondria)
   Genes: LOC102992597
   Evidence: PMID 1708392, 9660774

35. RE3251 (RE3251M)
   5beta-cholestane-3alpha,7alpha,12alpha,26-tetrol + H+ + NADPH + O2 => 5beta-cholestane-3alpha,7alpha,12alpha,27,27-pentaol + H2O + NADP+  (mitochondria)
   Genes: LOC102992597
   Evidence: PMID 9210654, 9660774

36. HMR_1624, EC 6.2.1.7
   3alpha,7alpha,12alpha-trihydroxy-5beta-cholestanate + ATP + CoA => 25(R)THCA-CoA + AMP + PPi  (endoplasmic reticulum)
   Genes: SLC27A2 or ENSPCTG00005014298 or SLC27A5
   Evidence: PMID 10198260, 3183523, 8301225

37. HMR_1625, EC 6.2.1.7
   3alpha,7alpha,12alpha-trihydroxy-5beta-cholestanate + ATP + CoA => 25(R)THCA-CoA + AMP + PPi  (peroxisome)
   Genes: SLC27A2 or ENSPCTG00005014298 or SLC27A5

38. Acyl Coenzyme A Oxidase (HMR_1637), EC 1.3.3.6, 1.17.99.-
   25(S)THCA-CoA + O2 => 3alpha,7alpha,12alpha-trihydroxy-5beta-cholest-24-enoyl-CoA + H2O2  (mitochondria)
   Genes: ACOX1 or ACOX3
   Evidence: PMID 10709654

39. HMR_1638, EC 1.3.3.6, 1.17.99.-
   25(S)THCA-CoA + FADH2 + O2 => 3alpha,7alpha,12alpha-trihydroxy-5beta-cholest-24-enoyl-CoA + FAD + 2 H2O  (peroxisome)
   Genes: ACOX1 or ACOX3

40. HMR_1642, EC 4.2.1.107
   3alpha,7alpha,12alpha-trihydroxy-5beta-cholest-24-enoyl-CoA + H2O => (24R,25R)3alpha,7alpha,12alpha,24-tetrahydroxy-5beta-cholestanoyl-CoA  (peroxisome)
   Genes: HSD17B4 and LOC102974484 and EHHADH
   Evidence: PMID 8902629

41. HMR_1646, EC 1.1.1.35, 1.1.1.211
   (24R,25R)3alpha,7alpha,12alpha,24-tetrahydroxy-5beta-cholestanoyl-CoA + NAD+ => 3alpha,7alpha,12alpha-trihydroxy-5beta-24-oxocholestanoyl-CoA + H+ + NADH  (peroxisome)
   Genes: HSD17B4 and LOC102974484 and EHHADH
   Evidence: PMID 11330072

42. HMR_1652, EC 2.3.1.176, 2.3.1.16
   3alpha,7alpha,12alpha-trihydroxy-5beta-24-oxocholestanoyl-CoA + CoA => choloyl-CoA + propanoyl-CoA  (peroxisome)
   Genes: LOC102974484 or SCP2 or LOC114484361 or MYO5B
   Evidence: PMID 1121274, 11356164, 6378901

43. HMR_1663, EC 3.1.2.27
   choloyl-CoA + H2O => cholate + CoA + H+  (peroxisome)
   Genes: ACOT8
   Evidence: PMID 11454857, 10944470, 10817395, 11673457

44. Hydroxysteroid (17-Beta) Dehydrogenase 4 (HSD17B4x), EC 3.10.1.1
   3alpha,7alpha,12alpha-trihydroxy-5beta-cholest-24-enoyl-CoA + H+ + NADPH + O2 => 3alpha,7alpha,12alpha-trihydroxy-5beta-24-oxocholestanoyl-CoA + H2O + NADP+  (peroxisome)
   Genes: HSD17B4

45. HMR_1639, EC 1.3.3.6, 1.17.99.-
   25(S)THCA-CoA + O2 => 3alpha,7alpha,12alpha-trihydroxy-5beta-cholest-24-enoyl-CoA + H2O2  (peroxisome)
   Genes: ACOX1 or ACOX3
   Evidence: PMID 11356170, 8943006

46. Propanoyl Coenzyme A C-Acyltransferase (HMR_1653), EC 2.3.1.176, 2.3.1.16
   3alpha,7alpha,12alpha-trihydroxy-5beta-24-oxocholestanoyl-CoA + CoA => choloyl-CoA + propanoyl-CoA  (mitochondria)
   Genes: LOC102974484 or SCP2 or LOC114484361 or MYO5B
   Evidence: PMID 1121274, 11356164, 6378901

47. HMR_1662, EC 3.1.2.27
   choloyl-CoA + H2O => cholate + CoA + H+  (mitochondria)
   Genes: ACOT8
   Evidence: PMID 11454857, 10944470, 10817395, 11673457

48. HMR_3799, EC 3.1.2.2
   H2O + propanoyl-CoA => CoA + H+ + propanoate  (mitochondria)
   Genes: ACOT7 or LOC102981477 or ACOT4 or ACOT6
   Evidence: PMID 11013297

49. Propionyl Coenzyme A C2-Trimethyltridecanoyltransferase (RE1836M), EC 2.3.1.154
   CoA + O2 + 25(R)DHCA-CoA <=> H2O + propanoyl-CoA + chenodeoxycholoyl-CoA  (mitochondria)
   Genes: SCP2
   Evidence: PMID 10706581

50. Palmitoyl Coenzyme A Hydrolase (RE1835M), EC 3.1.2.2
   H2O + chenodeoxycholoyl-CoA <=> CoA + H+ + Chenodeoxycholate  (mitochondria)
   Genes: ACOT7 or LOC102981477
   Evidence: PMID 10817395, 10944470, 11454857, 11673457

51. HMR_1659
   ATP [cytosol] + choloyl-CoA [cytosol] + H2O [cytosol] => ADP [cytosol] + choloyl-CoA [peroxisome] + H+ [cytosol] + Pi [cytosol]
   Genes: DUSP9 or PNCK or SLC6A8 or BCAP31 or ABCD1 or PLXNB3 or SRPK3 or IDH3G or SSR4 or PDZD4 or L1CAM
   Evidence: PMID 18619829

52. HMR_1660, EC 3.1.2.27
   choloyl-CoA + H2O => cholate + CoA + H+  (cytosol)
   Genes: ACOT8
   Evidence: PMID 10884298

53. HMR_1830, EC 1.14.13.17
   cholate + H2O + NADP+ => 3alpha,12alpha-dihydroxy-5beta-cholanate + H+ + NADPH + O2  (cytosol)
   Genes: CYP7A1
   Evidence: PMID 12393855, 11344576

54. HMR_1832, EC 6.2.1.7
   3alpha,12alpha-dihydroxy-5beta-cholanate + ATP + CoA <=> AMP + deoxycholoyl-CoA + PPi  (cytosol)
   Genes: SLC27A2 or ENSPCTG00005014298 or SLC27A5
   Evidence: PMID 6639941

55. HMR_10069
   deoxycholoyl-CoA + glycine => CoA + glycodeoxycholate  (cytosol)

56. Glycodeoxycholate Amidohydrolase (HMR_1834), EC 3.5.1.24
   3alpha,12alpha-dihydroxy-5beta-cholanate + glycine + H+ <=> glycodeoxycholate + H2O  (cytosol)

57. 3-dehydro-deoxycholic acid formation (3DHDCAS), EC 1.14.13.97
   3alpha,12alpha-dihydroxy-5beta-cholanate + H+ + NADPH + O2 => 2 H2O + NADP+ + 3-dehydro-Deoxycholate  (cytosol)
   Genes: ENSPCTG00005016621
   Evidence: PMID 15708356, 17263554

58. UDP-Glucuronosyltransferase (UGT) cytosolic (deoxycholic acid) (DCA24GSc), EC 2.4.1.17
   3alpha,12alpha-dihydroxy-5beta-cholanate + UDP-glucuronate => UDP + Deoxycholic acid-24glucuronide, CDA-24G  (cytosol)
   Genes: LOC102983168
   Evidence: PMID 23756265, 21995321

59. UDP-Glucuronosyltransferase (UGT) cytosolic (deoxycholic acid) (DCA3GSc), EC 2.4.1.17
   3alpha,12alpha-dihydroxy-5beta-cholanate + UDP-glucuronate => UDP + Deoxycholic acid-3glucuronide, CDA-3G  (cytosol)
   Genes: LOC102983168
   Evidence: PMID 23756265, 21995321

60. 3-dehydrocholic acid formation (3DHCAS), EC 1.14.13.97
   cholate + H+ + NADPH + O2 => 2 H2O + NADP+ + 3-Dehydrocholic acid; 3oxo-7alpha,12alpha-Dihydroxy-5beta-cholan-24-oic acid  (cytosol)
   Genes: ENSPCTG00005016621
   Evidence: PMID 15708356, 17263554

61. UDP-Glucuronosyltransferase (UGT) cytosolic (cholic acid) (CA24GSc), EC 2.4.1.17
   cholate + UDP-glucuronate => UDP + Cholic acid-24glucuronide, CA-24G  (cytosol)
   Genes: LOC102983168
   Evidence: PMID 10529008, 8244999, 21995321, 23756265

62. HMR_1682, EC 1.14.13.15
   5beta-cholestane-3alpha,7alpha-diol + H+ + NADPH + O2 => 5beta-cholestane-3alpha,7alpha,26-triol + H2O + NADP+  (mitochondria)
   Genes: LOC102992597
   Evidence: PMID 1708392, 2019602, 9660774

63. Cholestanetriol 26-Monooxygenase (HMR_1685), EC 1.14.13.15
   5beta-cholestane-3alpha,7alpha,26-triol + NADP+ => 3alpha,7alpha-dihydroxy-5beta-cholestan-26-al + H+ + NADPH  (mitochondria)
   Genes: LOC102992597
   Evidence: PMID 1708392, 9660774

64. HMR_1693, EC 1.14.13.15
   3alpha,7alpha-dihydroxy-5beta-cholestan-26-al + NADPH + O2 => 3alpha,7alpha-dihydroxy-5beta-cholestanate + H2O + NADP+  (mitochondria)
   Genes: LOC102992597
   Evidence: PMID 1708392, 9660774

65. RE1807 (RE1807M), EC 1.14.13.67
   3alpha,7alpha-dihydroxy-5beta-cholestan-26-al + H2O + NADP+ <=> 3alpha,7alpha-dihydroxy-5beta-cholestanate + 2 H+ + NADPH  (mitochondria)
   Genes: LOC102992597
   Evidence: PMID 9660774

66. RE1804M, EC 1.5.3.11
   5beta-cholestane-3alpha,7alpha,26-triol + NAD+ <=> 3alpha,7alpha-dihydroxy-5beta-cholestan-26-al + H+ + NADH  (mitochondria)
   Genes: LOC102992597
   Evidence: PMID 9660774

67. 5-Beta-Cytochrome P450, Family 27, Subfamily A, Polypeptide 1 (P45027A15m), EC 1.14.13.15
   5beta-cholestane-3alpha,7alpha,26-triol + H+ + NADPH + O2 => 3alpha,7alpha-dihydroxy-5beta-cholestan-26-al + 2 H2O + NADP+  (mitochondria)
   Genes: LOC102992597

68. HMR_1687, EC 1.14.15.15
   5beta-cholestane-3alpha,7alpha-diol + H+ + NADPH + O2 => 5beta-cholestane-3alpha,7alpha,27-triol + H2O + NADP+  (mitochondria)
   Genes: LOC102992597
   Evidence: PMID 11454857

69. HMR_1689, EC 1.14.15.15
   5beta-cholestane-3alpha,7alpha,27-triol + NAD+ => 3alpha,7alpha-dihydroxy-5beta-cholestan-27-al + H+ + NADH  (mitochondria)
   Genes: LOC102992597
   Evidence: PMID 9660774

70. HMR_1691, EC 1.14.13.15
   3alpha,7alpha-dihydroxy-5beta-cholestan-27-al + H2O + NADP+ => 3alpha,7alpha-dihydroxy-5beta-cholestanate + 2 H+ + NADPH  (mitochondria)
   Genes: LOC102992597
   Evidence: PMID 9660774

71. HMR_1699, EC 6.2.1.28, 6.2.1.7
   3alpha,7alpha-dihydroxy-5beta-cholestanate + ATP + CoA => 25(R)DHCA-CoA + AMP + PPi  (endoplasmic reticulum)
   Genes: SLC27A2 or ENSPCTG00005014298 or SLC27A5
   Evidence: PMID 10198260, 12543708, 3183523

72. HMR_1700, EC 6.2.1.28, 6.2.1.7
   3alpha,7alpha-dihydroxy-5beta-cholestanate + ATP + CoA => 25(R)DHCA-CoA + AMP + PPi  (peroxisome)
   Genes: SLC27A2 or ENSPCTG00005014298 or SLC27A5
   Evidence: PMID 10198260, 12543708, 3183523

73. Propionyl Coenzyme A C2-Trimethyltridecanoyltransferase (RE1836X), EC 2.3.1.154
   25(R)DHCA-CoA + CoA + O2 => chenodeoxycholoyl-CoA + H2O + propanoyl-CoA  (peroxisome)
   Genes: SCP2
   Evidence: PMID 10706581

74. HMR_1716, EC 3.1.2.2
   chenodeoxycholoyl-CoA + H2O => chenodiol + CoA + H+  (peroxisome)
   Genes: ACOT7 or LOC102981477 or ACOT4 or ACOT6
   Evidence: PMID 11673457, 11454857, 10944470, 10817395

75. HMR_1704, EC 1.17.99.3
   25(S)DHCA-CoA + O2 => 3alpha,7alpha-dihydroxy-5beta-cholest-24-enoyl-CoA + H2O2  (peroxisome)
   Genes: ACOX2
   Evidence: PMID 8943006, 8387517

76. 3Alpha, 7Alpha, 12Alpha-Trihydroxy-5Beta-Cholest-24-Enoyl Coenzyme A Hydratase (HMR_1706), EC 4.2.1.107
   3alpha,7alpha-dihydroxy-5beta-cholest-24-enoyl-CoA + H2O => (24R,25R)3alpha,7alpha,24-trihydroxy-5beta-cholestanoyl-CoA  (peroxisome)
   Genes: HSD17B4 and LOC102974484 and EHHADH
   Evidence: PMID 8902629

77. HMR_1708, EC 4.2.1.107
   (24R,25R)3alpha,7alpha,24-trihydroxy-5beta-cholestanoyl-CoA + NAD+ => 3alpha,7alpha-dihydroxy-24-oxo-5beta-cholestanoyl coa + H+ + NADH  (peroxisome)
   Genes: HSD17B4 and LOC102974484 and EHHADH
   Evidence: PMID 8902629

78. HMR_1710, EC 2.3.1.176, 2.3.1.154
   3alpha,7alpha-dihydroxy-24-oxo-5beta-cholestanoyl coa + CoA => chenodeoxycholoyl-CoA + propanoyl-CoA  (peroxisome)
   Genes: LOC102974484 or SCP2 or LOC114484361 or MYO5B
   Evidence: PMID 1703300, 10706581

79. Hydroxysteroid (17-Beta) Dehydrogenase 4 (HSD17B42x)
   (24R,25R)3alpha,7alpha,24-trihydroxy-5beta-cholestanoyl-CoA + 2 H+ + 2 NADPH + O2 => 3alpha,7alpha-dihydroxy-5beta-cholest-24-enoyl-CoA + 3 H2O + 2 NADP+  (peroxisome)
   Genes: HSD17B4

80. Acyl-Coenzyme A Oxidase 2, Branched Chain (ACOX22x), EC 1.3.3.6
   3alpha,7alpha-dihydroxy-5beta-cholest-24-enoyl-CoA + FADH2 + 0.5 O2 => (24R,25R)3alpha,7alpha,24-trihydroxy-5beta-cholestanoyl-CoA + FAD  (peroxisome)
   Genes: ACOX2
   Evidence: PMID 11181649

81. Peroxisomal Thiolase 2 (SCP2x), EC 2.7.7.4
   7 3alpha,7alpha-dihydroxy-5beta-cholest-24-enoyl-CoA + 3 CO2 + 8 CoA + 2 H2O => 8 propanoyl-CoA + 7 Chenodeoxyglycocholoyl Coenzyme A  (peroxisome)
   Genes: SCP2
   Evidence: PMID 1703300

82. HMR_1727, EC 6.2.1.7
   AMP + chenodeoxycholoyl-CoA + PPi <=> ATP + chenodiol + CoA  (endoplasmic reticulum)
   Genes: SLC27A2 or ENSPCTG00005014298 or SLC27A5
   Evidence: PMID 10749848, 10884298, 15026425, 438652, 6173037

83. HMR_1730, EC 3.1.6.2
   H2O + sulfochenodeoxycholate => chenodiol + H+ + sulfate  (cytosol)
   Genes: STS
   Evidence: PMID 1606923, 10049998

84. HMR_1726, EC 6.2.1.7
   AMP + chenodeoxycholoyl-CoA + PPi <=> ATP + chenodiol + CoA  (cytosol)
   Genes: SLC27A2 or ENSPCTG00005014298 or SLC27A5
   Evidence: PMID 10749848, 10884298, 15026425, 438652, 6173037

85. Cholesterol 24-Hydroxylase (HMR_1735), EC 1.14.13.98
   cholesterol + H+ + NADPH + O2 => 24-hydroxycholesterol + H2O + NADP+  (cytosol)
   Genes: CYP46A1
   Evidence: PMID 14640697, 10377398

86. 24-Hydroxycholesterol 7Alpha-Hydroxylase (HMR_1737), EC 1.14.13.99
   24-hydroxycholesterol + H+ + NADPH + O2 => cholest-5-ene-3beta,7alpha,24(S)-triol + H2O + NADP+  (cytosol)
   Genes: CYP39A1
   Evidence: PMID 10748047

87. Cholest-5-Ene-3Beta, 7Alpha-Diol 3Beta-Dehydrogenase (HMR_1738), EC 1.1.1.181
   cholest-5-ene-3beta,7alpha,24(S)-triol + NAD+ => 4-cholesten-7alpha,24(S)-diol-3-one + H+ + NADH  (cytosol)
   Genes: HSD3B7
   Evidence: PMID 12679481, 11067870

88. 7Alpha-Hydroxycholest-4-En-3-One 12Alpha-Hydroxylase (HMR_1739), EC 1.14.13.95
   4-cholesten-7alpha,24(S)-diol-3-one + H+ + NADPH + O2 => 4-cholesten-7alpha,12alpha,24(S)-triol-3-one + H2O + NADP+  (cytosol)
   Genes: CYP8B1
   Evidence: PMID 10051404

89. Delta4-3-Oxosteroid 5Beta-Reductase (HMR_1740), EC 1.3.1.3
   4-cholesten-7alpha,12alpha,24(S)-triol-3-one + H+ + NADPH => 5beta-cholestan-7alpha,12alpha,24(S)-triol-3-one + NADP+  (cytosol)
   Genes: AKR1D1
   Evidence: PMID 7508385

90. Delta4-3-Oxosteroid 5Beta-Reductase (HMR_1741), EC 1.3.1.3
   4-cholesten-7alpha,24(S)-diol-3-one + H+ + NADPH => 5beta-cholestan-7alpha,24(S)-diol-3-one + NADP+  (cytosol)
   Genes: AKR1D1
   Evidence: PMID 7508385

91. Cholestanetriol 26-Monooxygenase (HMR_1746), EC 1.14.13.15
   5beta-cholestan-3alpha,7alpha,12alpha,24(S)-tetrol + H+ + NADPH + O2 => 5beta-cholestan-3alpha,7alpha,12alpha,24(S),27-pentol + H2O + NADP+  (mitochondria)
   Genes: LOC102992597
   Evidence: PMID 1708392, 2019602, 9660774

92. Cholestanetriol 26-Monooxygenase (HMR_1748), EC 1.14.13.15
   5beta-cholestan-3alpha,7alpha,12alpha,24(S),27-pentol + H+ + NADPH + O2 => 3alpha,7alpha,12alpha,24(S)-tetrahydroxy-5beta-cholestan-27-al + 2 H2O + NADP+  (mitochondria)
   Genes: LOC102992597
   Evidence: PMID 1708392, 9660774

93. Cholestanetriol 26-Monooxygenase (HMR_1750), EC 1.14.13.15
   3alpha,7alpha,12alpha,24(S)-tetrahydroxy-5beta-cholestan-27-al + NADPH + O2 => H2O + NADP+ + tetraHCA  (mitochondria)
   Genes: LOC102992597
   Evidence: PMID 1708392, 9660774

94. Cholestanetriol 26-Monooxygenase (HMR_1747), EC 1.14.13.15
   5beta-cholestan-3alpha,7alpha,24(S)-triol + H+ + NADPH + O2 => 5beta-cholestan-3alpha,7alpha,24(S),27-tetrol + H2O + NADP+  (mitochondria)
   Genes: LOC102992597
   Evidence: PMID 1708392, 2019602, 9660774

95. Cholestanetriol 26-Monooxygenase (HMR_1749), EC 1.14.13.15
   5beta-cholestan-3alpha,7alpha,24(S),27-tetrol + H+ + NADPH + O2 => 3alpha,7alpha,24(S)-trihydroxy-5beta-cholestan-27-al + 2 H2O + NADP+  (mitochondria)
   Genes: LOC102992597
   Evidence: PMID 1708392, 9660774

96. Cholestanetriol 26-Monooxygenase (HMR_1751), EC 1.14.13.15
   3alpha,7alpha,24(S)-trihydroxy-5beta-cholestan-27-al + NADPH + O2 => 3,7,24THCA + H2O + NADP+  (mitochondria)
   Genes: LOC102992597
   Evidence: PMID 1708392, 9660774

97. Cholate Coenzyme A Ligase (HMR_1754), EC 6.2.1.7
   ATP + CoA + tetraHCA => 25(R)TetraHCA-CoA + AMP + PPi  (cytosol)
   Genes: SLC27A2 or ENSPCTG00005014298 or SLC27A5
   Evidence: PMID 10479480, 10749848, 11980911

98. Cholate Coenzyme A Ligase (HMR_1756), EC 6.2.1.7
   3,7,24THCA + ATP + CoA => 3,7,24THCA-CoA + AMP + PPi  (cytosol)
   Genes: SLC27A2 or ENSPCTG00005014298 or SLC27A5
   Evidence: PMID 10479480, 10749848, 11980911

99. Cholestanetriol 26-Monooxygenase (HMR_1762), EC 1.14.13.15
   cholesterol + H+ + NADPH + O2 => 27-hydroxycholesterol + H2O + NADP+  (mitochondria)
   Genes: LOC102992597
   Evidence: PMID 1708392

100. 25/26-Hydroxycholesterol 7Alpha-Hydroxylase (HMR_1765), EC 1.14.13.100
   27-hydroxycholesterol + H+ + NADPH + O2 => cholest-5-ene-3beta,7alpha,27-triol + H2O + NADP+  (cytosol)
   Genes: CYP7B1
   Evidence: PMID 10588945

101. Cholest-5-Ene-3Beta, 7Alpha-Diol 3Beta-Dehydrogenase (HMR_1766), EC 1.1.1.181
   cholest-5-ene-3beta,7alpha,27-triol + NAD+ => 4-cholesten-7alpha,27-diol-3-one + H+ + NADH  (cytosol)
   Genes: HSD3B7
   Evidence: PMID 12679481, 11067870